A KEGG organism pathway
Organism: Streptomyces fodineus (Prokaryotes > Bacteria > Actinomycetota > Streptomyces)
Genes are placed on KEGG's reference pathway by orthology. The organism may not use every step.

Reactions:
1-Hydroxymethylnaphthalene => 1-Naphthaldehyde. 1-Hydroxymethylnaphthalene + NAD+ <=> 1-Naphthaldehyde + NADH + H+ (R06917, EC 1.1.1.1). Catalysed by S-(hydroxymethyl)glutathione dehydrogenase / alcohol dehydrogenase: BFF78_29595, BFF78_32925; alcohol dehydrogenase, propanol-preferring: BFF78_04470, BFF78_11695, BFF78_26830, BFF78_37760, BFF78_39095.
(2-Naphthyl)methanol => 2-Naphthaldehyde. (2-Naphthyl)methanol + NAD+ <=> 2-Naphthaldehyde + NADH + H+ (R06927, EC 1.1.1.1). Catalysed by S-(hydroxymethyl)glutathione dehydrogenase / alcohol dehydrogenase: BFF78_29595, BFF78_32925; alcohol dehydrogenase, propanol-preferring: BFF78_04470, BFF78_11695, BFF78_26830, BFF78_37760, BFF78_39095.

This pathway is Naphthalene degradation - Streptomyces fodineus.
KEGG pathway spun00626
Class: Metabolism > Xenobiotics biodegradation and metabolism
